CTP biosynthesis via de novo pathway in Aspergillus minisclerotigenes

Class: Pyrimidine metabolism. Proteins placed by automatic annotation (unreviewed entries).

Sub-pathway: CTP from UDP
Step 2 of 2: CTP synthase (glutamine hydrolyzing) (EC 6.3.4.2). Genes: BDV30DRAFT_214346 (A0A5N6IY99)
  UTP + L-glutamine + ATP + H2O = CTP + L-glutamate + ADP + phosphate + 2 H(+) [RHEA:26426]
